Thiamine biosynthesis in Prevotella melaninogenica ATCC 25845

Genome GCF_000144405.1 (Bacteroidota); 5 of 11 orthologous groups present.

- ThiC, 4-amino-2-methyl-5-hydroxymethylpyrimidine (HMP) synthase ThiC (COG0422; EC 4.1.99.17): HMPREF0659_RS03975 (WP_013264013.1, 525 aa)
- ThiD, Hydroxymethylpyrimidine/phosphomethylpyrimidine kinase (COG0351; EC 2.7.1.49;EC 2.7.4.7): HMPREF0659_RS03965 (WP_013264572.1, 271 aa), HMPREF0659_RS06400 (WP_013264637.1, 325 aa)
- ThiE, Thiamine monophosphate synthase (COG0352; EC 2.5.1.3): HMPREF0659_RS03970 (WP_013264568.1, 211 aa), HMPREF0659_RS03985 (WP_013264887.1, 195 aa), HMPREF0659_RS08480 (WP_044046046.1, 202 aa)
- ThiL, Thiamine monophosphate kinase (COG0611; EC 2.7.4.16): HMPREF0659_RS04210 (WP_013264755.1, 369 aa)
- ThiN, Thiamine pyrophosphokinase (COG1564; EC 2.7.6.2): HMPREF0659_RS07185 (WP_013265161.1, 249 aa)
Not found in this genome: ThiS (COG2104), ThiI (COG0301), ThiG (COG2022), ThiH (COG1060), ThiM (COG2145), ThiR (COG1992)
